Organism: Rhizorhabdus dicambivorans. Proteins placed by automatic annotation (unreviewed entries).

Sub-pathway: S-methyl-5-thio-alpha-D-ribose 1-phosphate from S-methyl-5'-thioadenosine (phosphorylase route)
Step 1 of 1: S-methyl-5'-thioadenosine phosphorylase (EC 2.4.2.28). Genes: mtnP (COO09_17995, A0A2A4FR86)
  S-methyl-5'-thioadenosine + phosphate = 5-(methylsulfanyl)-alpha-D-ribose 1-phosphate + adenine [RHEA:11852]

Pathway: L-methionine biosynthesis via salvage pathway (amino-acid biosynthesis) in Rhizorhabdus dicambivorans.
